MapMan bin: Coenzyme metabolism > prenylquinone biosynthesis > plastoquinone biosynthesis > homogentisate solanesyltransferase (HST)
Species: Glycine max
Database: MapMan bin assignment (MapMan store resource 533)
Identifier: 7.8.4.1
Parent bin: Coenzyme metabolism > prenylquinone biosynthesis > plastoquinone biosynthesis

Genes assigned to this bin (2):
- LOC106794098 (homogentisate solanesyltransferase, chloroplastic)
- VTE2-2 (homogentisate phytyltransferase VTE2-2)
